A KEGG organism pathway
Organism: Solidesulfovibrio sp. DCME (Prokaryotes > Bacteria > Thermodesulfobacteriota > Solidesulfovibrio)
Genes are placed on KEGG's reference pathway by orthology. The organism may not use every step.
Only part of this genome's gene assignments is listed here.

Reaction sequence 1 (genes listed for only part of it):
Step 1: D-Glucose 1-phosphate => dTDP-glucose. Reaction R02328.
Step 2: dTDP-glucose => dTDP-4-oxo-6-deoxy-D-glucose. dTDP-glucose <=> dTDP-4-oxo-6-deoxy-D-glucose + H2O (R06513, EC 4.2.1.46). Catalysed by dTDP-glucose 4,6-dehydratase: rfbB (ACP59X_10925).
Step 3: dTDP-4-oxo-6-deoxy-D-glucose => dTDP-4-dehydro-beta-L-rhamnose. Reaction R06514.
Step 4: dTDP-4-dehydro-beta-L-rhamnose => dTDP-L-rhamnose. dTDP-L-rhamnose + NADP+ <=> dTDP-4-dehydro-beta-L-rhamnose + NADPH + H+ (R02777, EC 1.1.1.133). Catalysed by dTDP-4-dehydrorhamnose reductase: rfbD (ACP59X_10920).

Further reactions:
dTDP-3,4-dioxo-2,6-dideoxy-D-glucose => dTDP-3-amino-2,3,6-trideoxy-4-keto-D-glucose. dTDP-3,4-dioxo-2,6-dideoxy-D-glucose + L-Glutamate <=> dTDP-3-amino-2,3,6-trideoxy-4-keto-D-glucose + 2-Oxoglutarate (R06631, EC 2.6.1.-). Catalysed by dTDP-3-amino-2,3,6-trideoxy-4-keto-D-glucose/dTDP-3-amino-3,4,6-trideoxy-alpha-D-glucose/dTDP-2,6-dideoxy-D-kanosamine transaminase: ACP59X_05480.
dTDP-3-oxo-4,6-dideoxy-D-glucose => dTDP-3-amino-3,4,6-trideoxy-D-glucose. dTDP-3-oxo-4,6-dideoxy-D-glucose + L-Glutamate <=> dTDP-3-amino-3,4,6-trideoxy-D-glucose + 2-Oxoglutarate (R06426, EC 2.6.1.106). Catalysed by dTDP-3-amino-2,3,6-trideoxy-4-keto-D-glucose/dTDP-3-amino-3,4,6-trideoxy-alpha-D-glucose/dTDP-2,6-dideoxy-D-kanosamine transaminase: ACP59X_05480.
dTDP-3-oxo-2,6-dideoxy-D-glucose <=> dTDP-2,6-dideoxy-D-kanosamine (R08928). Catalysed by dTDP-3-amino-2,3,6-trideoxy-4-keto-D-glucose/dTDP-3-amino-3,4,6-trideoxy-alpha-D-glucose/dTDP-2,6-dideoxy-D-kanosamine transaminase: ACP59X_05480.

Name of this pathway: Polyketide sugar unit biosynthesis - Solidesulfovibrio sp. DCME
KEGG pathway soli00523
Class: Metabolism > Metabolism of terpenoids and polyketides

Modules complete in this genome:
dTDP-L-Rha biosynthesis, Glc-1P => dTDP-L-Rha (M00793)
